Pyruvate metabolism - Solilutibacter oculi
KEGG pathway lue00620
Organism: Solilutibacter oculi (Prokaryotes > Bacteria > other Gammaproteobacteria > Solilutibacter)
The steps and any description are KEGG's general ones. This genome's genes are matched to them by orthology.
Class: Metabolism > Carbohydrate metabolism

## Pyruvate oxidation, pyruvate => acetyl-CoA (module M00307, complete in this genome)
1) Pyruvate + Thiamin diphosphate => 2-(alpha-Hydroxyethyl)thiamine diphosphate. Pyruvate + Thiamin diphosphate <=> 2-(alpha-Hydroxyethyl)thiamine diphosphate + CO2 (R00014, EC 1.2.4.1). Catalysed by pyruvate dehydrogenase E1 component: aceE (DCD74_09055).
2) 2-(alpha-Hydroxyethyl)thiamine diphosphate + Enzyme N6-(lipoyl)lysine <=> [Dihydrolipoyllysine-residue acetyltransferase] S-acetyldihydrolipoyllysine + Thiamin diphosphate (R03270, EC 1.2.4.1). Catalysed by pyruvate dehydrogenase E1 component: aceE.
3) [Dihydrolipoyllysine-residue acetyltransferase] S-acetyldihydrolipoyllysine <=> Acetyl-CoA + Enzyme N6-(dihydrolipoyl)lysine. Acetyl-CoA + Enzyme N6-(dihydrolipoyl)lysine <=> CoA + [Dihydrolipoyllysine-residue acetyltransferase] S-acetyldihydrolipoyllysine (R02569, EC 2.3.1.12). Catalysed by pyruvate dehydrogenase E2 component (dihydrolipoyllysine-residue acetyltransferase): DCD74_11465.
* Alternative to steps 1-3: Pyruvate => Acetyl-CoA. Pyruvate + CoA + NAD+ <=> Acetyl-CoA + CO2 + NADH + H+ (R00209, EC 1.2.1.104). Catalysed by pyruvate dehydrogenase E1 component: aceE; dihydrolipoyl dehydrogenase: lpdA (DCD74_11475), lpdA (DCD74_03785); pyruvate dehydrogenase E2 component (dihydrolipoyllysine-residue acetyltransferase): DCD74_11465.
4) Enzyme N6-(dihydrolipoyl)lysine <=> Enzyme N6-(lipoyl)lysine. Enzyme N6-(dihydrolipoyl)lysine + NAD+ <=> Enzyme N6-(lipoyl)lysine + NADH + H+ (R07618, EC 1.8.1.4). Catalysed by dihydrolipoyl dehydrogenase: lpdA.

## Further reactions
* (S)-Malate <=> Pyruvate + CO2. (S)-Malate + NADP+ <=> Pyruvate + CO2 + NADPH + H+ (R00216, EC 1.1.1.40). Catalysed by malate dehydrogenase (oxaloacetate-decarboxylating)(NADP+): DCD74_09070.
* Oxaloacetate <=> (S)-Malate. (S)-Malate + NAD+ <=> Oxaloacetate + NADH + H+ (R00342, EC 1.1.1.37). Catalysed by malate dehydrogenase: DCD74_01710.
* Pyruvate <=> Phosphoenolpyruvate. ATP + Pyruvate + H2O <=> AMP + Phosphoenolpyruvate + Orthophosphate (R00199, EC 2.7.9.2). Catalysed by pyruvate, water dikinase: DCD74_04260.
* Phosphoenolpyruvate => Pyruvate. ATP + Pyruvate <=> ADP + Phosphoenolpyruvate (R00200, EC 2.7.1.40). Catalysed by pyruvate kinase: pyk (DCD74_00385).
* Acetate <=> Acetyl adenylate. ATP + Acetate <=> Diphosphate + Acetyl adenylate (R00316, EC 6.2.1.1). Catalysed by acetyl-CoA synthetase: acs (DCD74_10715).
* Acetyl adenylate <=> Acetyl-CoA. Acetyl adenylate + CoA <=> AMP + Acetyl-CoA (R00236, EC 6.2.1.1). Catalysed by acetyl-CoA synthetase: acs.
* Acetyl-CoA => Acetoacetyl-CoA. 2 Acetyl-CoA <=> CoA + Acetoacetyl-CoA (R00238, EC 2.3.1.9). Catalysed by acetyl-CoA C-acetyltransferase: DCD74_05125, DCD74_09735.
* Acetyl-CoA => (S)-Malate. (S)-Malate + CoA <=> Acetyl-CoA + H2O + Glyoxylate (R00472, EC 2.3.3.9). Catalysed by malate synthase: DCD74_09545.
* Acetyl-CoA => Malonyl-CoA. ATP + Acetyl-CoA + HCO3- <=> ADP + Orthophosphate + Malonyl-CoA (R00742, EC 6.4.1.2). Catalysed by acetyl-CoA carboxylase, biotin carboxylase subunit: accC (DCD74_12185); acetyl-CoA carboxylase carboxyl transferase subunit alpha: DCD74_06410; acetyl-CoA carboxylase carboxyl transferase subunit beta: DCD74_03345; acetyl-CoA carboxylase biotin carboxyl carrier protein: DCD74_12190.
* Phosphoenolpyruvate => Pyruvate. Nucleoside triphosphate + Pyruvate <=> NDP + Phosphoenolpyruvate (R02320, EC 2.7.1.40). Catalysed by pyruvate kinase: pyk.
* Oxaloacetate <=> Phosphoenolpyruvate. GTP + Oxaloacetate <=> GDP + Phosphoenolpyruvate + CO2 (R00431, EC 4.1.1.32). Catalysed by phosphoenolpyruvate carboxykinase (GTP): DCD74_00655.
* Oxaloacetate <=> Phosphoenolpyruvate. ITP + Oxaloacetate <=> IDP + Phosphoenolpyruvate + CO2 (R00726, EC 4.1.1.32). Catalysed by phosphoenolpyruvate carboxykinase (GTP): DCD74_00655.
* (S)-Malate <=> Fumarate. (S)-Malate <=> Fumarate + H2O (R01082, EC 4.2.1.2). Catalysed by fumarate hydratase, class I: DCD74_04755; fumarate hydratase, class II: aspA (DCD74_03820).
* Ethanol <=> Acetaldehyde. Ethanol + NADP+ <=> Acetaldehyde + NADPH + H+ (R00746, EC 1.1.1.2). Catalysed by alcohol dehydrogenase (NADP+): DCD74_07715.
* Ethanol <=> Acetaldehyde. Ethanol + NAD+ <=> Acetaldehyde + NADH + H+ (R00754, EC 1.1.1.1). Catalysed by S-(hydroxymethyl)glutathione dehydrogenase / alcohol dehydrogenase: DCD74_09170.
* (R)-S-Lactoylglutathione => (R)-Lactate. (R)-S-Lactoylglutathione + H2O <=> Glutathione + (R)-Lactate (R01736, EC 3.1.2.6). Catalysed by hydroxyacylglutathione hydrolase: gloB (DCD74_02750).
* (R)-S-Lactoylglutathione <=> Methylglyoxal. (R)-S-Lactoylglutathione <=> Glutathione + Methylglyoxal (R02530, EC 4.4.1.5). Catalysed by lactoylglutathione lyase: DCD74_00015.

## Compounds on the reference map, across all species
Pyruvate; Acetyl-CoA; Acetate; Oxaloacetate; Succinate; Formate; Thiamin diphosphate; Phosphoenolpyruvate; Malonyl-CoA; Acetaldehyde; Fumarate; (S)-Malate; (S)-Lactate; Acetyl phosphate; (R)-Lactate; Acetoacetyl-CoA; (S)-Lactaldehyde; Ethanol; Methylglyoxal; (R)-Lactaldehyde; (R)-2-Hydroxybutane-1,2,4-tricarboxylate; (R)-2-Ethylmalate; alpha-Isopropylmalate; Acetylenedicarboxylate; (R)-S-Lactoylglutathione; 2-Hydroxyethylenedicarboxylate; 2-(alpha-Hydroxyethyl)thiamine diphosphate; Acetyl adenylate; 2-Propylmalate; Enzyme N6-(lipoyl)lysine; Enzyme N6-(dihydrolipoyl)lysine; [Dihydrolipoyllysine-residue acetyltransferase] S-acetyldihydrolipoyllysine

## Modules complete in this genome
* Pyruvate oxidation, pyruvate => acetyl-CoA (M00307)

## Related pathways
* Glycolysis / Gluconeogenesis; Citrate cycle (TCA cycle); Fatty acid biosynthesis; Alanine, aspartate and glutamate metabolism; Glycine, serine and threonine metabolism; Valine, leucine and isoleucine biosynthesis; Lysine biosynthesis; Glyoxylate and dicarboxylate metabolism; Propanoate metabolism; Butanoate metabolism; Nicotinate and nicotinamide metabolism
